5-methoxycarbonylmethyl-2-thiouridine-tRNA biosynthesis in Corythaixoides concolor

Class: tRNA modification. Proteins placed by automatic annotation (unreviewed entries).

Member: tRNA carboxymethyluridine synthase (EC 2.3.1.311). Genes: Elp3 (CORCON_R11658, A0A7L0FLX0)
  uridine(34) in tRNA + acetyl-CoA + S-adenosyl-L-methionine + H2O = 5-(carboxymethyl)uridine(34) in tRNA + 5'-deoxyadenosine + L-methionine + CoA + 2 H(+) [RHEA:61020]
Other members. Genes: Urm1 (CORCON_R13708, A0A7L0EZZ5), Elp2 (CORCON_R00699, A0A7L0F9E5), Elp1 (CORCON_R07047, A0A7L0FSE4), Elp6 (CORCON_R02760, A0A7L0G1K5)
